Asparagine biosynthesis in Salmonella enterica sub enterica serovar Typhimurium LT2

Genome GCF_000006945.2 (Gammaproteobacteria); 2 of 2 orthologous groups present.

- AsnA, Asparagine synthetase A (COG2502; EC 6.3.1.1): STM3877 (NP_462776.1, 330 aa)
  L-aspartate + NH4(+) + ATP = L-asparagine + AMP + diphosphate + H(+)
- AsnB, Asparagine synthetase B (glutamine-hydrolyzing) (COG0367; EC 6.3.5.4): STM0680 (NP_459665.1, 554 aa)
  L-aspartate + L-glutamine + ATP + H2O = L-asparagine + L-glutamate + AMP + diphosphate + H(+)
